EMBL GEMs Bartonella tribocorum CIP 105476: Folate Metabolism
Organism: Bartonella tribocorum CIP 105476
11 reactions and 6 genes.
The model file names no subsystems; reactions are grouped by the subsystem or pathway that their identifiers have in BiGG, VMH, KEGG or MetaCyc, so a group may be only a fragment of its pathway.

1. Formimidoyltransferase cyclodeaminase reversible (FTCD), EC 4.3.1.4
   2 H+ + 5forthf c → 5,10-Methenyltetrahydrofolate + Ammonium  (cytosol)

2. Methenyltetrahydrofolate cyclohydrolase (MTHFC), EC 3.5.4.9
   H2O + 5,10-Methenyltetrahydrofolate ⇌ 10-Formyltetrahydrofolate + H+  (cytosol)
   Genes: WP_012230481.1 or WP_012231128.1

3. Methylenetetrahydrofolate dehydrogenase (NADP) (MTHFD), EC 1.5.1.5
   5,10-Methylenetetrahydrofolate + Nicotinamide adenine dinucleotide phosphate ⇌ 5,10-Methenyltetrahydrofolate + Nicotinamide adenine dinucleotide phosphate - reduced  (cytosol)
   Genes: WP_012231128.1

4. Tetrahydrofolate aminomethyltransferase (THFAT), EC 2.1.2.10
   H2O + 5,10-Methenyltetrahydrofolate → 5-Formyltetrahydrofolate + H+  (cytosol)
   Genes: WP_012231864.1

5. Aminomethyltransferase (FOMETRi), EC 2.1.2.10
   5-Formyltetrahydrofolate + H+ → H2O + 5,10-Methenyltetrahydrofolate  (cytosol)
   Genes: WP_012232304.1 or WP_012232305.1

6. 5 formethyltetrahydrofolate cyclo ligase (FTHFCL), EC 6.3.3.2
   5-Formyltetrahydrofolate + ATP → ADP + 5,10-Methenyltetrahydrofolate + Phosphate  (cytosol)
   Genes: WP_012232305.1

7. Glycolaldehyde dehydrogenase (GCALDD), EC 1.2.1.21
   Glycolaldehyde + H2O + Nicotinamide adenine dinucleotide → Glycolate + 2 H+ + Nicotinamide adenine dinucleotide - reduced  (cytosol)

8. Formimidoyltransferase cyclodeaminase (GLUFORT), EC 4.3.1.4
   L-Glutamate + 5forthf c ⇌ H+ + 5,6,7,8-Tetrahydrofolate + N-Formimidoyl-L-glutamate  (cytosol)

9. Formate-tetrahydrofolate ligase (FTHFLi), EC 6.3.4.3
   ATP + Formate + 5,6,7,8-Tetrahydrofolate → 10-Formyltetrahydrofolate + ADP + Phosphate  (cytosol)
   Genes: WP_012230481.1

10. Dihydrofolate reductase (DHFOR2)
   7,8-Dihydrofolate + Nicotinamide adenine dinucleotide phosphate ⇌ Nicotinamide adenine dinucleotide phosphate - reduced + Folate  (cytosol)
   Genes: WP_012232032.1

11. Folate reductase (FOLR2), EC 1.5.1.3
   Nicotinamide adenine dinucleotide phosphate - reduced + Folate → 7,8-Dihydrofolate + Nicotinamide adenine dinucleotide phosphate  (cytosol)
   Genes: WP_012232032.1

Genes: WP_012232032.1, WP_012232304.1, WP_012232305.1, WP_012230481.1, WP_012231128.1, WP_012231864.1